L-methionine biosynthesis via de novo pathway in Streptomyces scopuliridis RB72

Class: Amino-acid biosynthesis. Proteins placed by automatic annotation (unreviewed entries).

Sub-pathway: L-homoserine from L-aspartate
Step 1 of 3: aspartate kinase (EC 2.7.2.4). Genes: Y717_05125 (A0A2T7TFG4)
  L-aspartate + ATP = 4-phospho-L-aspartate + ADP [RHEA:23776]
Step 2 of 3: aspartate-semialdehyde dehydrogenase (EC 1.2.1.11). Genes: Y717_05120 (A0A2T7TFL9), asd (Y717_32840, A0A2T7TFR3)
  L-aspartate 4-semialdehyde + phosphate + NADP(+) = 4-phospho-L-aspartate + NADPH + H(+) [RHEA:24284]
Step 3 of 3: homoserine dehydrogenase (EC 1.1.1.3). Genes: Y717_27585 (A0A2T7TCI4)
  L-homoserine + NAD(+) = L-aspartate 4-semialdehyde + NADH + H(+) [RHEA:15757]
  L-homoserine + NADP(+) = L-aspartate 4-semialdehyde + NADPH + H(+) [RHEA:15761]

Sub-pathway: L-methionine from L-homocysteine (MetE route)
Step 1 of 1: 5-methyltetrahydropteroyltriglutamate--homocysteine S-methyltransferase (EC 2.1.1.14). Genes: metE (Y717_33910, A0A2T7SSX4)
  5-methyltetrahydropteroyltri-L-glutamate + L-homocysteine = tetrahydropteroyltri-L-glutamate + L-methionine [RHEA:21196]

Sub-pathway: L-methionine from L-homocysteine (MetH route)
Step 1 of 1: methionine synthase (EC 2.1.1.13). Genes: Y717_29645 (A0A2T7TCB1)
  (6S)-5-methyl-5,6,7,8-tetrahydrofolate + L-homocysteine = (6S)-5,6,7,8-tetrahydrofolate + L-methionine [RHEA:11172]

Sub-pathway: O-acetyl-L-homoserine from L-homoserine
Step 1 of 1: homoserine O-acetyltransferase (EC 2.3.1.31). Genes: metXA (Y717_33915, A0A2T7SST9)
  L-homoserine + acetyl-CoA = O-acetyl-L-homoserine + CoA [RHEA:13701]
